Organism: Candidatus Nanopelagicus limnes, genome GCF_002287885.2 (Actinomycetota); 8 of 12 orthologous groups of one pathway present.

- MenF, Isochorismate synthase (COG1169; EC 5.4.4.2): B1s21122_RS05870 (WP_095680195.1, 409 aa)
  chorismate = isochorismate
- MenD, 2-succinyl-5-enolpyruvyl-6-hydroxy-3-cyclohexene-1-carboxylate synthase (COG1165; EC 2.2.1.9): B1s21122_RS05875 (WP_095680194.1, 520 aa)
  isochorismate + 2-oxoglutarate + H(+) = 5-enolpyruvoyl-6-hydroxy-2-succinyl-cyclohex-3-ene-1-carboxylate + CO2
- MenH, 2-succinyl-6-hydroxy-2,4-cyclohexadiene-1-carboxylate synthase (COG0596; EC 4.2.99.20): B1s21122_RS00725 (WP_095681112.1, 269 aa), B1s21122_RS02560 (WP_095680787.1, 262 aa), B1s21122_RS03625 (WP_095680589.1, 289 aa)
  5-enolpyruvoyl-6-hydroxy-2-succinyl-cyclohex-3-ene-1-carboxylate = (1R,6R)-6-hydroxy-2-succinyl-cyclohexa-2,4-diene-1-carboxylate + pyruvate
- MenE/FadK, O-succinylbenzoic acid-CoA ligase (COG0318; EC 6.2.1.26): B1s21122_RS05890 (WP_095680191.1, 358 aa)
  2-succinylbenzoate + ATP + CoA = 2-succinylbenzoyl-CoA + AMP + diphosphate
- MenB, 1,4-dihydroxy-2-naphthoyl-CoA synthase (COG0447; EC 4.1.3.36): B1s21122_RS05885 (WP_095680192.1, 292 aa)
  2-succinylbenzoyl-CoA + H(+) = 1,4-dihydroxy-2-naphthoyl-CoA + H2O
- FadM, 1,4-dihydroxy-2-naphthoyl-CoA hydrolase (COG0824; EC 3.1.2.28): B1s21122_RS01710 (WP_095680939.1, 134 aa)
  1,4-dihydroxy-2-naphthoyl-CoA + H2O = 1,4-dihydroxy-2-naphthoate + CoA + H(+)
- MenA, 1,4-dihydroxy-2-naphthoate polyprenyltransferase (COG1575; EC 2.5.1.74): B1s21122_RS05895 (WP_095680190.1, 282 aa)
  an all-trans-polyprenyl diphosphate + 1,4-dihydroxy-2-naphthoate + H(+) = a 2-demethylmenaquinol + CO2 + diphosphate
- Add, 6-amino-6-deoxyfutalosine deaminase (COG1816; EC 3.5.4.40): B1s21122_RS05295 (WP_095680288.1, 364 aa)
  6-amino-6-deoxyfutalosine + H2O + H(+) = futalosine + NH4(+)
Not found in this genome: MenC (COG1441), MqnA (COG1427), MtnN (COG0775), MqnD (COG2107)

Pathway or system: Menaquinone biosynthesis.
